2-deoxy-D-ribose 1-phosphate degradation in Leptotrichia shahii

Class: Carbohydrate degradation. Proteins placed by automatic annotation (unreviewed entries).

Sub-pathway: D-glyceraldehyde 3-phosphate and acetaldehyde from 2-deoxy-alpha-D-ribose 1-phosphate
Step 2 of 2: deoxyribose-phosphate aldolase (EC 4.1.2.4). Genes: deoC (JCM16776_1336, A0A510JRR1)
  2-deoxy-D-ribose 5-phosphate = D-glyceraldehyde 3-phosphate + acetaldehyde [RHEA:12821]
